Glycosylphosphatidylinositol-anchor biosynthesis in Streptomyces hundungensis

Class: Glycolipid biosynthesis. Proteins placed by automatic annotation (unreviewed entries).

Other members. Genes: DWB77_04127 (A0A387HEP4), DWB77_03001 (A0A387HF08), DWB77_04777 (A0A387HFJ3)
